Clusters of the STRING functional association network
Organism: Puccinia coronata

Transcription elongation factor complex, and RNA polymerase II, core complex: PCANC_28146 (Transcription elongation factor 1 homolog); PCANC_03922 (Uncharacterized protein); PCANC_19087 (DNA-directed RNA polymerase subunit beta); PCANC_23846 (Uncharacterized protein); PCANC_26291 (Uncharacterized protein); PCANC_23183 (Uncharacterized protein); PCANC_24059 (Uncharacterized protein); PCANC_26045 (HHH_9 domain-containing protein); PCANC_05989 (RPOLD domain-containing protein); PCANC_19533 (Uncharacterized protein); PCANC_14519 (S1 motif domain-containing protein); PCANC_12714 (Uncharacterized protein); PCANC_10007 (TFIIS N-terminal domain-containing protein); PCANC_09809 (Transcription elongation factor SPT5); PCANC_16159 (Uncharacterized protein); PCANC_27847 (Uncharacterized protein); PCANC_04031 (Uncharacterized protein); PCANC_19882 (Uncharacterized protein); PCANC_23993 (Uncharacterized protein); PCANC_21790 (Uncharacterized protein); PCANC_22543 (TFIIS N-terminal domain-containing protein); PCANC_20462 (Uncharacterized protein); PCANC_17353 (CDC73_C domain-containing protein); PCANC_21318 (CDC73_C domain-containing protein); PCANC_16073 (Uncharacterized protein); PCANC_14696 (Uncharacterized protein); PCANC_03124 (Transcription elongation factor SPT4); PCANC_15365 (RNA_pol_L_2 domain-containing protein); PCANC_00817 (FACT complex subunit POB3); PCANC_11694 (Uncharacterized protein); PCANC_15889 (Uncharacterized protein); PCANC_13039 (Transcription elongation factor Spt6); PCANC_08517 (Transcription elongation factor 1 homolog); PCANC_06776 (Plus3 domain-containing protein); PCANC_10073 (Uncharacterized protein); PCANC_04672 (Uncharacterized protein); PCANC_09619 (S1 motif domain-containing protein); PCANC_10814 (Uncharacterized protein); PCANC_09547 (RPOL4c domain-containing protein); PCANC_06768 (RNA_pol_L_2 domain-containing protein); PCANC_13710 (HMG box domain-containing protein); PCANC_13736 (Uncharacterized protein); PCANC_12535 (Transcription elongation factor Spt6); PCANC_02297 (Transcription elongation factor SPT5); PCANC_01801 (DNA-directed RNA polymerase subunit); PCANC_00965 (Uncharacterized protein); PCANC_00650 (DNA-directed RNA polymerase subunit)
Transcription elongation factor complex, and RNA polymerase II, core complex: PCANC_28146 (Transcription elongation factor 1 homolog); PCANC_03922 (Uncharacterized protein); PCANC_19087 (DNA-directed RNA polymerase subunit beta); PCANC_23846 (Uncharacterized protein); PCANC_26291 (Uncharacterized protein); PCANC_23183 (Uncharacterized protein); PCANC_24059 (Uncharacterized protein); PCANC_26045 (HHH_9 domain-containing protein); PCANC_05989 (RPOLD domain-containing protein); PCANC_19533 (Uncharacterized protein); PCANC_14519 (S1 motif domain-containing protein); PCANC_10007 (TFIIS N-terminal domain-containing protein); PCANC_09809 (Transcription elongation factor SPT5); PCANC_16159 (Uncharacterized protein); PCANC_04031 (Uncharacterized protein); PCANC_19882 (Uncharacterized protein); PCANC_21790 (Uncharacterized protein); PCANC_22543 (TFIIS N-terminal domain-containing protein); PCANC_20462 (Uncharacterized protein); PCANC_17353 (CDC73_C domain-containing protein); PCANC_21318 (CDC73_C domain-containing protein); PCANC_16073 (Uncharacterized protein); PCANC_14696 (Uncharacterized protein); PCANC_03124 (Transcription elongation factor SPT4); PCANC_15365 (RNA_pol_L_2 domain-containing protein); PCANC_00817 (FACT complex subunit POB3); PCANC_11694 (Uncharacterized protein); PCANC_15889 (Uncharacterized protein); PCANC_13039 (Transcription elongation factor Spt6); PCANC_08517 (Transcription elongation factor 1 homolog); PCANC_06776 (Plus3 domain-containing protein); PCANC_04672 (Uncharacterized protein); PCANC_09619 (S1 motif domain-containing protein); PCANC_10814 (Uncharacterized protein); PCANC_09547 (RPOL4c domain-containing protein); PCANC_06768 (RNA_pol_L_2 domain-containing protein); PCANC_13710 (HMG box domain-containing protein); PCANC_13736 (Uncharacterized protein); PCANC_12535 (Transcription elongation factor Spt6); PCANC_02297 (Transcription elongation factor SPT5); PCANC_01801 (DNA-directed RNA polymerase subunit); PCANC_00650 (DNA-directed RNA polymerase subunit)
Transcription elongation factor complex, and RNA polymerase II, core complex: PCANC_28146 (Transcription elongation factor 1 homolog); PCANC_03922 (Uncharacterized protein); PCANC_19087 (DNA-directed RNA polymerase subunit beta); PCANC_23846 (Uncharacterized protein); PCANC_26291 (Uncharacterized protein); PCANC_23183 (Uncharacterized protein); PCANC_05989 (RPOLD domain-containing protein); PCANC_19533 (Uncharacterized protein); PCANC_14519 (S1 motif domain-containing protein); PCANC_10007 (TFIIS N-terminal domain-containing protein); PCANC_09809 (Transcription elongation factor SPT5); PCANC_16159 (Uncharacterized protein); PCANC_04031 (Uncharacterized protein); PCANC_19882 (Uncharacterized protein); PCANC_21790 (Uncharacterized protein); PCANC_22543 (TFIIS N-terminal domain-containing protein); PCANC_20462 (Uncharacterized protein); PCANC_17353 (CDC73_C domain-containing protein); PCANC_21318 (CDC73_C domain-containing protein); PCANC_16073 (Uncharacterized protein); PCANC_03124 (Transcription elongation factor SPT4); PCANC_15365 (RNA_pol_L_2 domain-containing protein); PCANC_00817 (FACT complex subunit POB3); PCANC_11694 (Uncharacterized protein); PCANC_13039 (Transcription elongation factor Spt6); PCANC_08517 (Transcription elongation factor 1 homolog); PCANC_06776 (Plus3 domain-containing protein); PCANC_04672 (Uncharacterized protein); PCANC_09619 (S1 motif domain-containing protein); PCANC_09547 (RPOL4c domain-containing protein); PCANC_06768 (RNA_pol_L_2 domain-containing protein); PCANC_13710 (HMG box domain-containing protein); PCANC_13736 (Uncharacterized protein); PCANC_12535 (Transcription elongation factor Spt6); PCANC_02297 (Transcription elongation factor SPT5); PCANC_01801 (DNA-directed RNA polymerase subunit); PCANC_00650 (DNA-directed RNA polymerase subunit)
Transcription elongation factor complex, and TFIIS/LEDGF domain superfamily: PCANC_03922 (Uncharacterized protein); PCANC_19087 (DNA-directed RNA polymerase subunit beta); PCANC_23846 (Uncharacterized protein); PCANC_23183 (Uncharacterized protein); PCANC_05989 (RPOLD domain-containing protein); PCANC_19533 (Uncharacterized protein); PCANC_14519 (S1 motif domain-containing protein); PCANC_10007 (TFIIS N-terminal domain-containing protein); PCANC_09809 (Transcription elongation factor SPT5); PCANC_16159 (Uncharacterized protein); PCANC_04031 (Uncharacterized protein); PCANC_19882 (Uncharacterized protein); PCANC_21790 (Uncharacterized protein); PCANC_22543 (TFIIS N-terminal domain-containing protein); PCANC_20462 (Uncharacterized protein); PCANC_17353 (CDC73_C domain-containing protein); PCANC_21318 (CDC73_C domain-containing protein); PCANC_03124 (Transcription elongation factor SPT4); PCANC_15365 (RNA_pol_L_2 domain-containing protein); PCANC_00817 (FACT complex subunit POB3); PCANC_11694 (Uncharacterized protein); PCANC_13039 (Transcription elongation factor Spt6); PCANC_06776 (Plus3 domain-containing protein); PCANC_04672 (Uncharacterized protein); PCANC_09619 (S1 motif domain-containing protein); PCANC_09547 (RPOL4c domain-containing protein); PCANC_06768 (RNA_pol_L_2 domain-containing protein); PCANC_13710 (HMG box domain-containing protein); PCANC_13736 (Uncharacterized protein); PCANC_12535 (Transcription elongation factor Spt6); PCANC_02297 (Transcription elongation factor SPT5); PCANC_00650 (DNA-directed RNA polymerase subunit)
Transcription elongation factor complex, and RNA polymerase II, core complex: PCANC_19087 (DNA-directed RNA polymerase subunit beta); PCANC_23846 (Uncharacterized protein); PCANC_23183 (Uncharacterized protein); PCANC_05989 (RPOLD domain-containing protein); PCANC_19533 (Uncharacterized protein); PCANC_14519 (S1 motif domain-containing protein); PCANC_09809 (Transcription elongation factor SPT5); PCANC_16159 (Uncharacterized protein); PCANC_04031 (Uncharacterized protein); PCANC_19882 (Uncharacterized protein); PCANC_21790 (Uncharacterized protein); PCANC_17353 (CDC73_C domain-containing protein); PCANC_21318 (CDC73_C domain-containing protein); PCANC_03124 (Transcription elongation factor SPT4); PCANC_15365 (RNA_pol_L_2 domain-containing protein); PCANC_00817 (FACT complex subunit POB3); PCANC_11694 (Uncharacterized protein); PCANC_06776 (Plus3 domain-containing protein); PCANC_04672 (Uncharacterized protein); PCANC_09619 (S1 motif domain-containing protein); PCANC_09547 (RPOL4c domain-containing protein); PCANC_06768 (RNA_pol_L_2 domain-containing protein); PCANC_13710 (HMG box domain-containing protein); PCANC_13736 (Uncharacterized protein); PCANC_02297 (Transcription elongation factor SPT5); PCANC_00650 (DNA-directed RNA polymerase subunit)
RNA polymerase II, core complex, and DSIF complex: PCANC_19087 (DNA-directed RNA polymerase subunit beta); PCANC_05989 (RPOLD domain-containing protein); PCANC_19533 (Uncharacterized protein); PCANC_04031 (Uncharacterized protein); PCANC_03124 (Transcription elongation factor SPT4); PCANC_15365 (RNA_pol_L_2 domain-containing protein); PCANC_11694 (Uncharacterized protein); PCANC_09619 (S1 motif domain-containing protein); PCANC_09547 (RPOL4c domain-containing protein); PCANC_13710 (HMG box domain-containing protein); PCANC_02297 (Transcription elongation factor SPT5); PCANC_00650 (DNA-directed RNA polymerase subunit)
Mixed, incl. RNA polymerase, RBP11-like subunit, and RPB6/omega subunit-like superfamily: PCANC_19087 (DNA-directed RNA polymerase subunit beta); PCANC_05989 (RPOLD domain-containing protein); PCANC_03124 (Transcription elongation factor SPT4); PCANC_15365 (RNA_pol_L_2 domain-containing protein); PCANC_11694 (Uncharacterized protein); PCANC_09547 (RPOL4c domain-containing protein); PCANC_00650 (DNA-directed RNA polymerase subunit)
Cdc73/Paf1 complex, and FACT complex: PCANC_23183 (Uncharacterized protein); PCANC_14519 (S1 motif domain-containing protein); PCANC_09809 (Transcription elongation factor SPT5); PCANC_16159 (Uncharacterized protein); PCANC_19882 (Uncharacterized protein); PCANC_21790 (Uncharacterized protein); PCANC_21318 (CDC73_C domain-containing protein); PCANC_00817 (FACT complex subunit POB3); PCANC_06776 (Plus3 domain-containing protein); PCANC_06768 (RNA_pol_L_2 domain-containing protein)
RNA polymerase II C-terminal domain binding, and Paf1: PCANC_16159 (Uncharacterized protein); PCANC_19882 (Uncharacterized protein); PCANC_21790 (Uncharacterized protein); PCANC_21318 (CDC73_C domain-containing protein); PCANC_06776 (Plus3 domain-containing protein)
Mixed, incl. cyclin/CDK positive transcription elongation factor complex, and CTD phosphatase Fcp1: PCANC_28660 (Protein kinase domain-containing protein); PCANC_15625 (Uncharacterized protein); PCANC_21971 (Uncharacterized protein); PCANC_18160 (Uncharacterized protein); PCANC_01204 (Uncharacterized protein); PCANC_08743 (Protein kinase domain-containing protein); PCANC_03324 (DNA-directed RNA polymerase subunit); PCANC_25315 (Uncharacterized protein); PCANC_27933 (Uncharacterized protein); PCANC_17246 (Uncharacterized protein); PCANC_21677 (Uncharacterized protein); PCANC_07841 (Uncharacterized protein); PCANC_04464 (Protein kinase domain-containing protein); PCANC_03487 (Protein kinase domain-containing protein)
cyclin/CDK positive transcription elongation factor complex, and Cyclin/Cyclin-like subunit Ssn8: PCANC_01204 (Uncharacterized protein); PCANC_08743 (Protein kinase domain-containing protein); PCANC_27933 (Uncharacterized protein); PCANC_17246 (Uncharacterized protein); PCANC_03487 (Protein kinase domain-containing protein)
cyclin/CDK positive transcription elongation factor complex, and Cyclin/Cyclin-like subunit Ssn8: PCANC_28660 (Protein kinase domain-containing protein); PCANC_15625 (Uncharacterized protein); PCANC_18160 (Uncharacterized protein); PCANC_07841 (Uncharacterized protein); PCANC_04464 (Protein kinase domain-containing protein)
Mixed, incl. Kelch, and DNA-binding transcription factor binding: PCANC_18964 (BHLH domain-containing protein); PCANC_04345 (Uncharacterized protein); PCANC_25242 (Uncharacterized protein); PCANC_04908 (Uncharacterized protein); PCANC_00416 (Uncharacterized protein)
Mixed, incl. Elongin complex, and Quinoprotein amine dehydrogenase, beta chain-like: PCANC_06609 (Uncharacterized protein); PCANC_20132 (Uncharacterized protein); PCANC_07198 (Uncharacterized protein); PCANC_04938 (Uncharacterized protein); PCANC_02178 (Uncharacterized protein); PCANC_01528 (Usp domain-containing protein); PCANC_04812 (Uncharacterized protein)
Transcription initiation from RNA polymerase II promoter, and Transcription factor TFIIH holo complex: PCANC_27652 (Uncharacterized protein); PCANC_24731 (Uncharacterized protein); PCANC_03475 (RNA polymerase II transcription factor B subunit 2); PCANC_27673 (Uncharacterized protein); PCANC_08507 (Uncharacterized protein); PCANC_24414 (Transcription initiation factor IIE subunit beta); PCANC_23604 (Uncharacterized protein); PCANC_20727 (General transcription and DNA repair factor IIH); PCANC_19123 (Helicase ATP-binding domain-containing protein); PCANC_19473 (PHD domain-containing protein); PCANC_21975 (TFIIB-type domain-containing protein); PCANC_21995 (TFIID_20kDa domain-containing protein); PCANC_19324 (Uncharacterized protein); PCANC_15586 (Uncharacterized protein); PCANC_10393 (HTH TFE/IIEalpha-type domain-containing protein); PCANC_02655 (Uncharacterized protein); PCANC_14823 (RING-type domain-containing protein); PCANC_07987 (Uncharacterized protein); PCANC_12717 (RNA polymerase II transcription factor B subunit 2); PCANC_12612 (TAFII55_N domain-containing protein); PCANC_10473 (Uncharacterized protein); PCANC_06016 (CYCLIN domain-containing protein); PCANC_03829 (Uncharacterized protein); PCANC_03816 (Uncharacterized protein); PCANC_23418 (TFIIA_gamma_N domain-containing protein); PCANC_22599 (Uncharacterized protein); PCANC_21568 (Transcription initiation factor IIF subunit alpha); PCANC_19827 (Uncharacterized protein); PCANC_21681 (TFIIB-type domain-containing protein); PCANC_05500 (TAFII28 domain-containing protein); PCANC_12921 (Helicase ATP-binding domain-containing protein); PCANC_09353 (TAF domain-containing protein); PCANC_03018 (Uncharacterized protein); PCANC_13479 (Uncharacterized protein); PCANC_13991 (Uncharacterized protein); PCANC_11127 (General transcription and DNA repair factor IIH); PCANC_06503 (CYCLIN domain-containing protein); PCANC_09447 (TAF domain-containing protein); PCANC_10225 (Uncharacterized protein); PCANC_07767 (TFIID_20kDa domain-containing protein); PCANC_05596 (Uncharacterized protein); PCANC_05188 (TAFII55_N domain-containing protein); PCANC_06259 (HTH TFE/IIEalpha-type domain-containing protein); PCANC_05782 (Protein kinase domain-containing protein); PCANC_06711 (RING-type domain-containing protein); PCANC_04497 (WD_REPEATS_REGION domain-containing protein); PCANC_03587 (Uncharacterized protein); PCANC_02531 (Uncharacterized protein); PCANC_02485 (Transcription initiation factor IIE subunit beta); PCANC_02519 (Uncharacterized protein); PCANC_03004 (Uncharacterized protein); PCANC_01690 (Uncharacterized protein); PCANC_00556 (PHD domain-containing protein); PCANC_00497 (TAFII28 domain-containing protein); PCANC_00153 (Helicase ATP-binding domain-containing protein); PCANC_00133 (Helicase ATP-binding domain-containing protein); PCANC_00132 (Uncharacterized protein); PCANC_00154 (HELICc2 domain-containing protein)
Transcription initiation from RNA polymerase II promoter, and Transcription factor TFIIH holo complex: PCANC_27652 (Uncharacterized protein); PCANC_24731 (Uncharacterized protein); PCANC_03475 (RNA polymerase II transcription factor B subunit 2); PCANC_08507 (Uncharacterized protein); PCANC_24414 (Transcription initiation factor IIE subunit beta); PCANC_23604 (Uncharacterized protein); PCANC_20727 (General transcription and DNA repair factor IIH); PCANC_19123 (Helicase ATP-binding domain-containing protein); PCANC_19473 (PHD domain-containing protein); PCANC_21975 (TFIIB-type domain-containing protein); PCANC_21995 (TFIID_20kDa domain-containing protein); PCANC_19324 (Uncharacterized protein); PCANC_15586 (Uncharacterized protein); PCANC_10393 (HTH TFE/IIEalpha-type domain-containing protein); PCANC_02655 (Uncharacterized protein); PCANC_14823 (RING-type domain-containing protein); PCANC_07987 (Uncharacterized protein); PCANC_12717 (RNA polymerase II transcription factor B subunit 2); PCANC_12612 (TAFII55_N domain-containing protein); PCANC_10473 (Uncharacterized protein); PCANC_06016 (CYCLIN domain-containing protein); PCANC_03829 (Uncharacterized protein); PCANC_03816 (Uncharacterized protein); PCANC_23418 (TFIIA_gamma_N domain-containing protein); PCANC_22599 (Uncharacterized protein); PCANC_21568 (Transcription initiation factor IIF subunit alpha); PCANC_21681 (TFIIB-type domain-containing protein); PCANC_05500 (TAFII28 domain-containing protein); PCANC_09353 (TAF domain-containing protein); PCANC_03018 (Uncharacterized protein); PCANC_13479 (Uncharacterized protein); PCANC_13991 (Uncharacterized protein); PCANC_11127 (General transcription and DNA repair factor IIH); PCANC_06503 (CYCLIN domain-containing protein); PCANC_09447 (TAF domain-containing protein); PCANC_10225 (Uncharacterized protein); PCANC_07767 (TFIID_20kDa domain-containing protein); PCANC_05596 (Uncharacterized protein); PCANC_05188 (TAFII55_N domain-containing protein); PCANC_06259 (HTH TFE/IIEalpha-type domain-containing protein); PCANC_05782 (Protein kinase domain-containing protein); PCANC_06711 (RING-type domain-containing protein); PCANC_04497 (WD_REPEATS_REGION domain-containing protein); PCANC_03587 (Uncharacterized protein); PCANC_02531 (Uncharacterized protein); PCANC_02485 (Transcription initiation factor IIE subunit beta); PCANC_02519 (Uncharacterized protein); PCANC_03004 (Uncharacterized protein); PCANC_01690 (Uncharacterized protein); PCANC_00556 (PHD domain-containing protein); PCANC_00497 (TAFII28 domain-containing protein); PCANC_00133 (Helicase ATP-binding domain-containing protein); PCANC_00132 (Uncharacterized protein)
Transcription factor TFIIH holo complex, and Transcription factor TFIIE complex: PCANC_27652 (Uncharacterized protein); PCANC_03475 (RNA polymerase II transcription factor B subunit 2); PCANC_08507 (Uncharacterized protein); PCANC_24414 (Transcription initiation factor IIE subunit beta); PCANC_23604 (Uncharacterized protein); PCANC_20727 (General transcription and DNA repair factor IIH); PCANC_19123 (Helicase ATP-binding domain-containing protein); PCANC_21975 (TFIIB-type domain-containing protein); PCANC_19324 (Uncharacterized protein); PCANC_10393 (HTH TFE/IIEalpha-type domain-containing protein); PCANC_14823 (RING-type domain-containing protein); PCANC_12717 (RNA polymerase II transcription factor B subunit 2); PCANC_06016 (CYCLIN domain-containing protein); PCANC_03829 (Uncharacterized protein); PCANC_23418 (TFIIA_gamma_N domain-containing protein); PCANC_21568 (Transcription initiation factor IIF subunit alpha); PCANC_21681 (TFIIB-type domain-containing protein); PCANC_03018 (Uncharacterized protein); PCANC_13991 (Uncharacterized protein); PCANC_11127 (General transcription and DNA repair factor IIH); PCANC_06503 (CYCLIN domain-containing protein); PCANC_05596 (Uncharacterized protein); PCANC_06259 (HTH TFE/IIEalpha-type domain-containing protein); PCANC_05782 (Protein kinase domain-containing protein); PCANC_06711 (RING-type domain-containing protein); PCANC_02531 (Uncharacterized protein); PCANC_02485 (Transcription initiation factor IIE subunit beta); PCANC_03004 (Uncharacterized protein); PCANC_00132 (Uncharacterized protein)
RNA polymerase II general transcription initiation factor activity, and Transcription factor TFIIH holo complex: PCANC_27652 (Uncharacterized protein); PCANC_08507 (Uncharacterized protein); PCANC_20727 (General transcription and DNA repair factor IIH); PCANC_19324 (Uncharacterized protein); PCANC_10393 (HTH TFE/IIEalpha-type domain-containing protein); PCANC_14823 (RING-type domain-containing protein); PCANC_12717 (RNA polymerase II transcription factor B subunit 2); PCANC_23418 (TFIIA_gamma_N domain-containing protein); PCANC_21568 (Transcription initiation factor IIF subunit alpha); PCANC_21681 (TFIIB-type domain-containing protein); PCANC_03018 (Uncharacterized protein); PCANC_06503 (CYCLIN domain-containing protein); PCANC_02531 (Uncharacterized protein); PCANC_02485 (Transcription initiation factor IIE subunit beta)
Transcription factor TFIIA complex, and RNA polymerase II core promoter sequence-specific DNA binding: PCANC_08507 (Uncharacterized protein); PCANC_23418 (TFIIA_gamma_N domain-containing protein); PCANC_21568 (Transcription initiation factor IIF subunit alpha); PCANC_21681 (TFIIB-type domain-containing protein); PCANC_03018 (Uncharacterized protein)
Transcription factor TFIIH holo complex: PCANC_27652 (Uncharacterized protein); PCANC_20727 (General transcription and DNA repair factor IIH); PCANC_14823 (RING-type domain-containing protein); PCANC_12717 (RNA polymerase II transcription factor B subunit 2); PCANC_06503 (CYCLIN domain-containing protein); PCANC_02531 (Uncharacterized protein)
Transcription factor TFIIH holo complex, and Transcription factor TFIIE complex: PCANC_03475 (RNA polymerase II transcription factor B subunit 2); PCANC_24414 (Transcription initiation factor IIE subunit beta); PCANC_23604 (Uncharacterized protein); PCANC_21975 (TFIIB-type domain-containing protein); PCANC_06016 (CYCLIN domain-containing protein); PCANC_03829 (Uncharacterized protein); PCANC_13991 (Uncharacterized protein); PCANC_11127 (General transcription and DNA repair factor IIH); PCANC_05596 (Uncharacterized protein); PCANC_06259 (HTH TFE/IIEalpha-type domain-containing protein); PCANC_05782 (Protein kinase domain-containing protein); PCANC_06711 (RING-type domain-containing protein); PCANC_03004 (Uncharacterized protein)
Transcription factor TFIIK complex, and Ssl1-like: PCANC_03829 (Uncharacterized protein); PCANC_11127 (General transcription and DNA repair factor IIH); PCANC_05782 (Protein kinase domain-containing protein); PCANC_06711 (RING-type domain-containing protein); PCANC_03004 (Uncharacterized protein)
Transcription factor TFIID complex: PCANC_24731 (Uncharacterized protein); PCANC_19473 (PHD domain-containing protein); PCANC_21995 (TFIID_20kDa domain-containing protein); PCANC_15586 (Uncharacterized protein); PCANC_02655 (Uncharacterized protein); PCANC_07987 (Uncharacterized protein); PCANC_12612 (TAFII55_N domain-containing protein); PCANC_10473 (Uncharacterized protein); PCANC_22599 (Uncharacterized protein); PCANC_05500 (TAFII28 domain-containing protein); PCANC_09353 (TAF domain-containing protein); PCANC_09447 (TAF domain-containing protein); PCANC_10225 (Uncharacterized protein); PCANC_07767 (TFIID_20kDa domain-containing protein); PCANC_05188 (TAFII55_N domain-containing protein); PCANC_04497 (WD_REPEATS_REGION domain-containing protein); PCANC_03587 (Uncharacterized protein); PCANC_02519 (Uncharacterized protein); PCANC_01690 (Uncharacterized protein); PCANC_00556 (PHD domain-containing protein); PCANC_00497 (TAFII28 domain-containing protein)
Transcription factor TFIID complex: PCANC_21995 (TFIID_20kDa domain-containing protein); PCANC_15586 (Uncharacterized protein); PCANC_07987 (Uncharacterized protein); PCANC_12612 (TAFII55_N domain-containing protein); PCANC_10473 (Uncharacterized protein); PCANC_09353 (TAF domain-containing protein); PCANC_10225 (Uncharacterized protein); PCANC_04497 (WD_REPEATS_REGION domain-containing protein); PCANC_03587 (Uncharacterized protein); PCANC_00556 (PHD domain-containing protein); PCANC_00497 (TAFII28 domain-containing protein)
Transcription factor TFIID complex: PCANC_12612 (TAFII55_N domain-containing protein); PCANC_09353 (TAF domain-containing protein); PCANC_10225 (Uncharacterized protein); PCANC_00556 (PHD domain-containing protein); PCANC_00497 (TAFII28 domain-containing protein)
